Regulon: Oropetium_20150105_13739 targets
Species: Oropetium thomaeum
Database: PlantRegMap
Method: promoter motif matches that lie in conserved elements or pass the FunTFBS conservation filter

Targets with a functional binding site (FunTFBS) (8):
Oropetium_20150105_14682, Oropetium_20150105_14994, Oropetium_20150105_00129, Oropetium_20150105_09620, Oropetium_20150105_23631, Oropetium_20150105_03092, Oropetium_20150105_05276, Oropetium_20150105_23733

Targets with a motif in a conserved element (32):
Oropetium_20150105_03792 Oropetium_20150105_04940 Oropetium_20150105_04941 Oropetium_20150105_05140 Oropetium_20150105_05537 Oropetium_20150105_05722 Oropetium_20150105_05733 Oropetium_20150105_07615 Oropetium_20150105_07616 Oropetium_20150105_08409 Oropetium_20150105_08646 Oropetium_20150105_09645 Oropetium_20150105_10143 Oropetium_20150105_10902 Oropetium_20150105_11221 Oropetium_20150105_11796 Oropetium_20150105_12617 Oropetium_20150105_14064 Oropetium_20150105_14229 Oropetium_20150105_15293 Oropetium_20150105_16635 Oropetium_20150105_17300 Oropetium_20150105_18854 Oropetium_20150105_19528 Oropetium_20150105_19793
Oropetium_20150105_20701 Oropetium_20150105_23934 Oropetium_20150105_24387 Oropetium_20150105_25250 Oropetium_20150105_25960 Oropetium_20150105_28251 Oropetium_20150105_28388
